Organism: Marinobacterium marinum. Proteins placed by automatic annotation (unreviewed entries).

Sub-pathway: phosphatidylglycerol from CDP-diacylglycerol
Step 2 of 2: phosphatidylglycerophosphatase (EC 3.1.3.27). Genes: H1S06_13500 (A0A7W2ADA3)
  a 1,2-diacyl-sn-glycero-3-phospho-(1'-sn-glycero-3'-phosphate) + H2O = a 1,2-diacyl-sn-glycero-3-phospho-(1'-sn-glycerol) + phosphate [RHEA:33751]

Pathway: phosphatidylglycerol biosynthesis (phospholipid metabolism) in Marinobacterium marinum.
